Organism: Alginatibacterium sediminis. Proteins placed by automatic annotation (unreviewed entries).

Member: aldose 1-epimerase (EC 5.1.3.3). Genes: galM (DBZ36_13600, A0A420EA42), DBZ36_11320 (A0A420EAY5), DBZ36_02840 (A0A420EJL0)
  alpha-D-glucose = beta-D-glucose [RHEA:10264]

Pathway: hexose metabolism (carbohydrate metabolism) in Alginatibacterium sediminis.
